Glycolysis in Streptomyces violaceusniger

Class: Carbohydrate degradation. Proteins placed by automatic annotation (unreviewed entries).

Sub-pathway: D-glyceraldehyde 3-phosphate and glycerone phosphate from D-glucose
Step 2 of 4: glucose-6-phosphate isomerase (EC 5.3.1.9). Genes: pgi2 (SVIO_033340, A0A4D4KTR0)
  alpha-D-glucose 6-phosphate = beta-D-fructose 6-phosphate [RHEA:11816]
Step 3 of 4: diphosphate--fructose-6-phosphate 1-phosphotransferase (EC 2.7.1.90). Genes: pfkA1_1 (SVIO_035330, A0A4D4L201)
  beta-D-fructose 6-phosphate + diphosphate = beta-D-fructose 1,6-bisphosphate + phosphate + H(+) [RHEA:13613]
Step 3 of 4: 6-phosphofructokinase (EC 2.7.1.11). Genes: pfkA2 (SVIO_073690, A0A4D4LC27), pfkA3 (SVIO_092290, A0A4D4LH57)
  beta-D-fructose 6-phosphate + ATP = beta-D-fructose 1,6-bisphosphate + ADP + H(+) [RHEA:16109]
Step 4 of 4: fructose-bisphosphate aldolase (EC 4.1.2.13). Genes: fba (SVIO_059210, A0A4D4L9W6)
  beta-D-fructose 1,6-bisphosphate = D-glyceraldehyde 3-phosphate + dihydroxyacetone phosphate [RHEA:14729]

Sub-pathway: D-glyceraldehyde 3-phosphate from glycerone phosphate
Step 1 of 1: triose-phosphate isomerase (EC 5.3.1.1). Genes: tpiA (SVIO_033380, A0A4D4KUV0)
  D-glyceraldehyde 3-phosphate = dihydroxyacetone phosphate [RHEA:18585]

Sub-pathway: pyruvate from D-glyceraldehyde 3-phosphate
Step 2 of 5: phosphoglycerate kinase (EC 2.7.2.3). Genes: pgk (SVIO_033390, A0A4D4L0N4)
  (2R)-3-phosphoglycerate + ATP = (2R)-3-phospho-glyceroyl phosphate + ADP [RHEA:14801]
Step 3 of 5: phosphoglycerate mutase (2,3-diphosphoglycerate-dependent) (EC 5.4.2.11); phosphoglycerate mutase (2,3-diphosphoglycerate-independent) (EC 5.4.2.12). Genes: gpmA (SVIO_052870, A0A4D4L2P5)
  (2R)-2-phosphoglycerate = (2R)-3-phosphoglycerate [RHEA:15901]
Step 4 of 5: phosphopyruvate hydratase (EC 4.2.1.11). Genes: eno1 (SVIO_048950, A0A4D4KZK0)
  (2R)-2-phosphoglycerate = phosphoenolpyruvate + H2O [RHEA:10164]
Step 5 of 5: pyruvate kinase (EC 2.7.1.40). Genes: SVIO_034010 (A0A4D4L2F5), SVIO_073640 (A0A4D4L559)
  pyruvate + ATP = phosphoenolpyruvate + ADP + H(+) [RHEA:18157]

Not placed at a step:
Other members. Genes: pfkA1_2 (SVIO_055120, A0A4D4LA74)
